Organism: Cardamine hirsuta
Source: MapMan bin assignment (PLAZA 5.0)

Component THOC1/HPR1 (1):
CARHR203490

Component THOC2/Tho2 (1):
CARHR026420

Component THOC3/Tex1 (1):
CARHR269490

Component THOC5 (2):
CARHR181170 CARHR036370

Component THOC6 (1):
CARHR109870

Component THOC7 (2):
CARHR196370, CARHR076980

MapMan bin: RNA processing > messenger ribonucleoparticle (mRNP) export > TREX/THO mRNP trafficking complex > THO subcomplex
Identifier: 16.10.1.1
Parent bin: RNA processing > messenger ribonucleoparticle (mRNP) export > TREX/THO mRNP trafficking complex
Child terms with annotated genes: RNA processing > messenger ribonucleoparticle (mRNP) export > TREX/THO mRNP trafficking complex > THO subcomplex > component THOC1/HPR1 (1); RNA processing > messenger ribonucleoparticle (mRNP) export > TREX/THO mRNP trafficking complex > THO subcomplex > component THOC2/Tho2 (1); RNA processing > messenger ribonucleoparticle (mRNP) export > TREX/THO mRNP trafficking complex > THO subcomplex > component THOC3/Tex1 (1); RNA processing > messenger ribonucleoparticle (mRNP) export > TREX/THO mRNP trafficking complex > THO subcomplex > component THOC5 (2); RNA processing > messenger ribonucleoparticle (mRNP) export > TREX/THO mRNP trafficking complex > THO subcomplex > component THOC6 (1); RNA processing > messenger ribonucleoparticle (mRNP) export > TREX/THO mRNP trafficking complex > THO subcomplex > component THOC7 (2)
